UDP-alpha-D-glucuronate biosynthesis in Chryseobacterium angstadtii

Class: Nucleotide-sugar biosynthesis. Proteins placed by automatic annotation (unreviewed entries).

Sub-pathway: UDP-alpha-D-glucuronate from UDP-alpha-D-glucose
Step 1 of 1: UDP-glucose 6-dehydrogenase (EC 1.1.1.22). Genes: ACM46_01505 (A0A0J7IM61)
  UDP-alpha-D-glucose + 2 NAD(+) + H2O = UDP-alpha-D-glucuronate + 2 NADH + 3 H(+) [RHEA:23596]
